Sec pathway in Candidatus Methanomassiliicoccus intestinalis Issoire-Mx1

Genome GCF_000404225.1 (Thermoplasmatota); 4 of 9 orthologous groups present.

- SecY, Preprotein translocase subunit SecY (COG0201): H729_RS02165 (WP_048133814.1, 525 aa)
- Srp, Signal recognition particle GTPase Srp/Ffh (COG0541): H729_RS05245 (WP_020448963.1, 445 aa)
- FtsY, Signal recognition particle GTPase FtsY (COG0552): H729_RS09175 (WP_020449731.1, 515 aa)
- Oxa1, Archaeal membrane insertase Oxa1/YidC (COG1422): H729_RS02170 (WP_020448363.1, 211 aa)
Not found in this genome: SecA (COG0653), SecB (COG1952), SecE (COG0690), SecG (COG1314), YidC (COG0706)
